A KEGG organism pathway
Organism: Vairimorpha necatrix (Eukaryotes > Fungi > Fungi incertae sedis > Microsporidia)
Genes are placed on KEGG's reference pathway by orthology. The organism may not use every step.
Only part of this genome's gene assignments is listed here.

## Genes
VNE69_10120: cyclin-dependent kinase [K02202; EC 2.7.11.22, 2.7.11.23]
VNE69_02091: transcription initiation factor IIB [K03124]
VNE69_04137: transcription initiation factor TFIID subunit 12 (TAF12) [K03126]
VNE69_07176: transcription initiation factor TFIID subunit 6 (TAF6) [K03131]
VNE69_01321: transcription initiation factor IIF subunit 2 (GTF2F2) [K03139; EC 5.6.2.-]

Name of this pathway: Basal transcription factors - Vairimorpha necatrix
KEGG pathway vnx03022
Class: Genetic Information Processing > Transcription
